Glutathione biosynthesis in Cellvibrio mixtus

Class: Sulfur metabolism. Proteins placed by automatic annotation (unreviewed entries).

Sub-pathway: glutathione from L-cysteine and L-glutamate
Step 1 of 2: glutamate--cysteine ligase (EC 6.3.2.2). Genes: gshA (CBP51_09590, A0A266QDP6)
  L-cysteine + L-glutamate + ATP = gamma-L-glutamyl-L-cysteine + ADP + phosphate + H(+) [RHEA:13285]
Step 2 of 2: glutathione synthase (EC 6.3.2.3). Genes: gshB (CBP51_11725, A0A266QCJ2)
  gamma-L-glutamyl-L-cysteine + glycine + ATP = glutathione + ADP + phosphate + H(+) [RHEA:13557]
